UMP biosynthesis via de novo pathway in Pedobacter insulae

Class: Pyrimidine metabolism. Proteins placed by automatic annotation (unreviewed entries).

Sub-pathway: (S)-dihydroorotate from bicarbonate
Step 1 of 3: carbamoyl-phosphate synthase (glutamine-hydrolyzing) (EC 6.3.5.5); glutaminase (EC 3.5.1.2). Genes: carA (SAMN04489864_103351, A0A1I2VYG5)
  hydrogencarbonate + L-glutamine + 2 ATP + H2O = carbamoyl phosphate + L-glutamate + 2 ADP + phosphate + 2 H(+) [RHEA:18633]
  L-glutamine + H2O = L-glutamate + NH4(+) [RHEA:15889]
Step 2 of 3: aspartate carbamoyltransferase (EC 2.1.3.2). Genes: pyrB (SAMN04489864_10217, A0A1I2UC09)
  carbamoyl phosphate + L-aspartate = N-carbamoyl-L-aspartate + phosphate + H(+) [RHEA:20013]

Sub-pathway: orotate from (S)-dihydroorotate (quinone route)
Step 1 of 1: dihydroorotate dehydrogenase (quinone) (EC 1.3.5.2). Genes: pyrD (SAMN04489864_104122, A0A1I2WKT2)
  (S)-dihydroorotate + a quinone = orotate + a quinol [RHEA:30187]

Sub-pathway: UMP from orotate
Step 1 of 2: orotate phosphoribosyltransferase (EC 2.4.2.10). Genes: pyrE (SAMN04489864_102149, A0A1I2UGS1)
  orotidine 5'-phosphate + diphosphate = orotate + 5-phospho-alpha-D-ribose 1-diphosphate [RHEA:10380]
Step 2 of 2: orotidine-5'-phosphate decarboxylase (EC 4.1.1.23). Genes: SAMN04489864_11398 (A0A1I3A936)
  orotidine 5'-phosphate + H(+) = UMP + CO2 [RHEA:11596]
